Carbohydrate-active enzymes of one genome, by CAZy family (locus or protein name [GenBank protein]).
Glycoside Hydrolases (GH) in 47 proteins; GlycosylTransferases (GT) in 40 proteins; Carbohydrate Esterases (CE) in 6 proteins; Carbohydrate-Binding Modules (CBM) in 8 proteins

GH1
  RG65_02005 [APL49812.1]
  RG65_20660 [APL49344.1]
  RG65_09150 [APL47248.1]
  RG65_03080 [APL49818.1]
GH2
  RG65_08695 [APL47162.1]
  RG65_01040 (EbgA) [APL45759.1]
  RG65_15315 (LacZ) [APL48378.1]
GH3
  RG65_05945 [APL46660.1]
  RG65_11270 [APL47641.1]
GH4
  RG65_20865 (fragment) [APL49383.1]
  RG65_18550 [APL48971.1]
  RG65_08080 [APL47048.1]
GH8
  RG65_21740 [APL49550.1]
GH13
  RG65_17920 [APL48853.1]
  RG65_10285 [APL47460.1]
  RG65_21485 (MalS) [APL49503.1]
  RG65_07080 [APL46863.1]
GH23
  RG65_01660 (MltC) [APL45870.1]
  RG65_10920 (EmtA) [APL47575.1]
  RG65_17125 [APL48709.1]
  RG65_03930 [APL46281.1]
GH23+CBM50+CBM50
  RG65_15965 (MltD) [APL48494.1]
GH24
  RG65_09980 [APL47406.1]
  RG65_14275 [APL48183.1]
  RG65_08990 [APL47218.1]
GH25
  RG65_06110 [APL46692.1]
GH31
  RG65_21020 [APL49412.1]
GH37
  RG65_21805 (TreF) [APL49561.1]
  RG65_10900 (TreA) [APL47572.1]
GH38
  RG65_13360 [APL48019.1]
GH63
  RG65_01020 [APL45755.1]
GH65
  RG65_10250 [APL47453.1]
GH73
  RG65_21490 [APL49504.1]
  RG65_11400 (FlgJ) [APL47667.1]
GH77
  RG65_22355 (MalQ) [APL49666.1]
GH102
  RG65_02545 (MltA) [APL46032.1]
GH103
  RG65_03155 [APL46149.1]
GH104
  RG65_17290 [APL48739.1]
GH127
  RG65_21405 [APL49487.1]
GH186
  RG65_11565 (MdoG) [APL47699.1]
  RG65_09720 (MdoD) [APL47358.1]
GHnc
  RG65_02315 [APL45990.1]
  RG65_11320 [APL47651.1]
GT2
  RG65_06360 [APL46736.1]
  RG65_06495 [APL46762.1]
  RG65_11705 [APL47722.1]
  RG65_11560 [APL49887.1]
  RG65_06380 [APL46740.1]
  RG65_06485 [APL46760.1]
  RG65_21730 (BcsA) [APL49548.1]
  RG65_21215 [APL49451.1]
  RG65_05325 [APL46542.1]
  RG65_15230 [APL48363.1]
GT4
  RG65_21150 [APL49438.1]
  RG65_06405 [APL46745.1]
  RG65_21175 [APL49443.1]
  RG65_06435 [APL46751.1]
  RG65_06480 [APL46759.1]
GT5
  RG65_22280 (GlgA) [APL49652.1]
GT8
  RG65_21160 [APL49440.1]
  RG65_21170 [APL49442.1]
GT9
  RG65_21190 [APL49446.1]
  RG65_21145 [APL49437.1]
  RG65_21185 [APL49445.1]
GT19
  RG65_16120 (LpxB) [APL48519.1]
GT20
  RG65_07240 [APL46892.1]
GT26
  RG65_20275 [APL49277.1]
GT28
  RG65_16585 (MurG) [APL48608.1]
GT30
  RG65_21140 [APL49436.1]
GT35
  RG65_22350 [APL49665.1]
  RG65_22285 [APL49653.1]
GT51
  RG65_16275 (MrcB) [APL48550.1]
  RG65_04125 [APL46318.1]
  RG65_00320 (MtgA) [APL45628.1]
  RG65_22460 (MrcA) [APL49686.1]
GT56
  RG65_20285 [APL49279.1]
GT83
  RG65_05310 (ArnT) [APL46539.1]
GT119
  RG65_13835 [APL48102.1]
  RG65_16590 [APL48609.1]
GT120
  RG65_20280 [APL49278.1]
GT121
  RG65_21180 [APL49444.1]
GT135
  RG65_06475 [APL46758.1]
GTnc
  RG65_06370 [APL46738.1]
CE4+GH153
  RG65_11700 (PgaB) [APL47721.1]
CE8
  RG65_13140 [APL47984.1]
CE9
  RG65_00710 [APL45699.1]
  RG65_13640 (NagA) [APL48070.1]
CE11
  RG65_16555 (LpxC) [APL48602.1]
CEnc
  RG65_17720 [APL48816.1]
CBM34+GH13
  RG65_15040 [APL48329.1]
CBM48+GH13
  RG65_22270 [APL49650.1]
  RG65_22265 [APL49649.1]
CBM50
  RG65_02910 (NlpD) [APL46104.1]
  RG65_07435 [APL46929.1]
  RG65_02190 [APL45967.1]
  RG65_03335 [APL46180.1]

Name of this entry: Escherichia coli S3.